Organism: Klebsiella pneumoniae subsp. pneumoniae HS11286. Proteins placed by automatic annotation (unreviewed entries).

Sub-pathway: glutaryl-CoA from L-lysine
Step 6 of 6: dihydrolipoyllysine-residue succinyltransferase (EC 2.3.1.61). Genes: KPHS_15700 (A0A0H3GLJ0)
  N(6)-[(R)-dihydrolipoyl]-L-lysyl-[protein] + succinyl-CoA = N(6)-[(R)-S(8)-succinyldihydrolipoyl]-L-lysyl-[protein] + CoA [RHEA:15213]

Pathway: L-lysine degradation via saccharopine pathway (amino-acid degradation) in Klebsiella pneumoniae subsp. pneumoniae HS11286.
